MapMan bin: RNA processing > RNA 3'-end processing > mRNA polyadenylation > Cleavage Factor II (CF-IIm) complex
Species: Helianthus annuus
Database: MapMan bin assignment (PLAZA 5.0)
Identifier: 16.3.1.5
Parent bin: RNA processing > RNA 3'-end processing > mRNA polyadenylation
Child terms with annotated genes: RNA processing > RNA 3'-end processing > mRNA polyadenylation > Cleavage Factor II (CF-IIm) complex > component Clp1 (2); RNA processing > RNA 3'-end processing > mRNA polyadenylation > Cleavage Factor II (CF-IIm) complex > component Pcf11 (3)

RNA processing > RNA 3'-end processing > mRNA polyadenylation > Cleavage Factor II (CF-IIm) complex > component Clp1 (2):
HanXRQChr09g0265571 HanXRQChr12g0357441

RNA processing > RNA 3'-end processing > mRNA polyadenylation > Cleavage Factor II (CF-IIm) complex > component Pcf11 (3):
- HanXRQChr05g0129881
- HanXRQChr06g0183011
- HanXRQChr02g0052321
